Pathway: Pyruvate metabolism - Mycolicibacter hiberniae
KEGG pathway mhib00620
Organism: Mycolicibacter hiberniae (Prokaryotes > Bacteria > Actinomycetota > Mycolicibacter)
Projected from a reference pathway through KEGG orthologs, so not all of it need apply to this organism.
Class: Metabolism > Carbohydrate metabolism

Pyruvate oxidation, pyruvate => acetyl-CoA (module M00307, complete in this genome):
1. Pyruvate + Thiamin diphosphate => 2-(alpha-Hydroxyethyl)thiamine diphosphate. Pyruvate + Thiamin diphosphate <=> 2-(alpha-Hydroxyethyl)thiamine diphosphate + CO2 (R00014, EC 1.2.4.1). Catalysed by pyruvate dehydrogenase E1 component: aceE (MHIB_10880).
2. 2-(alpha-Hydroxyethyl)thiamine diphosphate + Enzyme N6-(lipoyl)lysine <=> [Dihydrolipoyllysine-residue acetyltransferase] S-acetyldihydrolipoyllysine + Thiamin diphosphate (R03270, EC 1.2.4.1). Catalysed by pyruvate dehydrogenase E1 component: aceE.
3. [Dihydrolipoyllysine-residue acetyltransferase] S-acetyldihydrolipoyllysine <=> Acetyl-CoA + Enzyme N6-(dihydrolipoyl)lysine. Acetyl-CoA + Enzyme N6-(dihydrolipoyl)lysine <=> CoA + [Dihydrolipoyllysine-residue acetyltransferase] S-acetyldihydrolipoyllysine (R02569, EC 2.3.1.12). Catalysed by pyruvate dehydrogenase E2 component (dihydrolipoyllysine-residue acetyltransferase): MHIB_11330.
- Alternative to steps 1-3: Pyruvate => Acetyl-CoA. Pyruvate + CoA + NAD+ <=> Acetyl-CoA + CO2 + NADH + H+ (R00209, EC 1.2.1.104). Catalysed by pyruvate dehydrogenase E1 component: aceE; dihydrolipoyl dehydrogenase: lpdA (MHIB_39700); pyruvate dehydrogenase E2 component (dihydrolipoyllysine-residue acetyltransferase): MHIB_11330. Alternatively: 2 Reduced ferredoxin + Acetyl-CoA + CO2 + 2 H+ <=> 2 Oxidized ferredoxin + Pyruvate + CoA (R01196, EC 1.2.7.11). Catalysed by 2-oxoglutarate/2-oxoacid ferredoxin oxidoreductase subunit alpha: MHIB_09080; 2-oxoglutarate/2-oxoacid ferredoxin oxidoreductase subunit beta: MHIB_09090.
4. Enzyme N6-(dihydrolipoyl)lysine <=> Enzyme N6-(lipoyl)lysine. Enzyme N6-(dihydrolipoyl)lysine + NAD+ <=> Enzyme N6-(lipoyl)lysine + NADH + H+ (R07618, EC 1.8.1.4). Catalysed by dihydrolipoyl dehydrogenase: lpdA.

Phosphate acetyltransferase-acetate kinase pathway, acetyl-CoA => acetate (module M00579, complete in this genome):
1. Acetyl-CoA <=> Acetyl phosphate. Acetyl-CoA + Orthophosphate <=> CoA + Acetyl phosphate (R00230, EC 2.3.1.8). Catalysed by phosphate acetyltransferase: pta (MHIB_24690).
2. Acetyl phosphate <=> Acetate. ATP + Acetate <=> ADP + Acetyl phosphate (R00315, EC 2.7.2.1). Catalysed by acetate kinase: ackA (MHIB_24680).

Further reactions:
- Oxaloacetate <=> (S)-Malate. (S)-Malate + NAD+ <=> Oxaloacetate + NADH + H+ (R00342, EC 1.1.1.37). Catalysed by malate dehydrogenase: mdh (MHIB_07270).
- Phosphoenolpyruvate => Pyruvate. ATP + Pyruvate <=> ADP + Phosphoenolpyruvate (R00200, EC 2.7.1.40). Catalysed by pyruvate kinase: pyk (MHIB_15870).
- Acetyl phosphate => Acetate. Acetyl phosphate + H2O <=> Acetate + Orthophosphate (R00317, EC 3.6.1.7). Catalysed by acylphosphatase: acyP (MHIB_20870).
- Acetate <=> Acetyl adenylate. ATP + Acetate <=> Diphosphate + Acetyl adenylate (R00316, EC 6.2.1.1). Catalysed by acetyl-CoA synthetase: MHIB_32080.
- Acetyl adenylate <=> Acetyl-CoA. Acetyl adenylate + CoA <=> AMP + Acetyl-CoA (R00236, EC 6.2.1.1). Catalysed by acetyl-CoA synthetase: MHIB_32080.
- Acetyl-CoA => Acetoacetyl-CoA. 2 Acetyl-CoA <=> CoA + Acetoacetyl-CoA (R00238, EC 2.3.1.16, 2.3.1.9). Catalysed by acetyl-CoA C-acetyltransferase: fadA_2 (MHIB_02680), MHIB_03960, MHIB_05810, MHIB_08170, MHIB_13660, MHIB_14320, MHIB_27930, MHIB_28120, MHIB_30550, MHIB_30820, fadA6 (MHIB_31020), fadA2 (MHIB_32910).
- Acetyl-CoA => (S)-Malate. (S)-Malate + CoA <=> Acetyl-CoA + H2O + Glyoxylate (R00472, EC 2.3.3.9). Catalysed by malate synthase: glcB (MHIB_14080).
- (S)-Malate <=> Pyruvate. (S)-Malate + NAD+ <=> Pyruvate + CO2 + NADH + H+ (R00214, EC 1.1.1.38). Catalysed by malate dehydrogenase (oxaloacetate-decarboxylating): MHIB_07280.
- Pyruvate => Oxaloacetate. ATP + Pyruvate + HCO3- <=> ADP + Orthophosphate + Oxaloacetate (R00344, EC 6.4.1.1). Catalysed by pyruvate carboxylase: pyc (MHIB_21030).
- Pyruvate => Acetate. Pyruvate + Ubiquinone + H2O <=> Acetate + Ubiquinol + CO2 (R03145, EC 1.2.5.1). Catalysed by pyruvate dehydrogenase (quinone): MHIB_22350, MHIB_25010.
- Acetyl-CoA => Malonyl-CoA. ATP + Acetyl-CoA + HCO3- <=> ADP + Orthophosphate + Malonyl-CoA (R00742, EC 6.4.1.2). Catalysed by acetyl-CoA carboxylase biotin carboxyl carrier protein: MHIB_23580; acetyl-CoA/propionyl-CoA/long-chain acyl-CoA carboxylase, biotin carboxylase, biotin carboxyl carrier protein: MHIB_24850; acetyl-CoA/propionyl-CoA carboxylase carboxyl transferase subunit: accD6 (MHIB_10820).
- Acetyl-CoA => alpha-Isopropylmalate. alpha-Isopropylmalate + CoA <=> Acetyl-CoA + 3-Methyl-2-oxobutanoic acid + H2O (R01213, EC 2.3.3.13). Catalysed by 2-isopropylmalate synthase: leuA (MHIB_37810).
- Phosphoenolpyruvate => Pyruvate. Nucleoside triphosphate + Pyruvate <=> NDP + Phosphoenolpyruvate (R02320, EC 2.7.1.40). Catalysed by pyruvate kinase: pyk.
- Oxaloacetate <=> Phosphoenolpyruvate. GTP + Oxaloacetate <=> GDP + Phosphoenolpyruvate + CO2 (R00431, EC 4.1.1.32). Catalysed by phosphoenolpyruvate carboxykinase (GTP): pckG (MHIB_33300).
- Oxaloacetate <=> Phosphoenolpyruvate. ITP + Oxaloacetate <=> IDP + Phosphoenolpyruvate + CO2 (R00726, EC 4.1.1.32). Catalysed by phosphoenolpyruvate carboxykinase (GTP): pckG.
- (S)-Malate <=> Fumarate. (S)-Malate <=> Fumarate + H2O (R01082, EC 4.2.1.2). Catalysed by fumarate hydratase, class II: fumC (MHIB_06070).
- (S)-Malate <=> Oxaloacetate. (S)-Malate + FAD <=> Oxaloacetate + FADH2 (R01257, EC 1.1.5.4). Catalysed by malate dehydrogenase (quinone): mqo (MHIB_20180).
- (S)-Lactate => Pyruvate. (S)-Lactate + 2 Ferricytochrome c <=> Pyruvate + 2 Ferrocytochrome c + 2 H+ (R00196, EC 1.1.2.3). Catalysed by L-lactate dehydrogenase (cytochrome): lldD2 (MHIB_14340).
- (S)-Lactate => Acetate. (S)-Lactate + Oxygen <=> Acetate + CO2 + H2O (R00319, EC 1.13.12.4). Catalysed by lactate 2-monooxygenase: MHIB_20560.
- Ethanol <=> Acetaldehyde. Ethanol + NADP+ <=> Acetaldehyde + NADPH + H+ (R00746, EC 1.1.1.2). Catalysed by alcohol dehydrogenase (NADP+): adhC2 (MHIB_22080).
- Acetaldehyde <=> Acetyl-CoA. Acetaldehyde + CoA + NAD+ <=> Acetyl-CoA + NADH + H+ (R00228, EC 1.2.1.10). Catalysed by acetaldehyde dehydrogenase: mhpF (MHIB_23780), MHIB_30700.
- Acetaldehyde <=> Acetate. Acetaldehyde + NAD+ + H2O <=> Acetate + NADH + H+ (R00710, EC 1.2.1.3). Catalysed by aldehyde dehydrogenase (NAD+): MHIB_00780, MHIB_23950, MHIB_27880, MHIB_28710, MHIB_29160, aldA_1 (MHIB_30020), MHIB_33150, MHIB_40540, aldA_2 (MHIB_40750).
- Acetaldehyde <=> Acetate. Acetaldehyde + NADP+ + H2O <=> Acetate + NADPH + H+ (R00711, EC 1.2.1.-). Catalysed by aldehyde dehydrogenase: MHIB_39650.
- Ethanol <=> Acetaldehyde. Ethanol + NAD+ <=> Acetaldehyde + NADH + H+ (R00754, EC 1.1.1.1). Catalysed by alcohol dehydrogenase: MHIB_18460; S-(hydroxymethyl)glutathione dehydrogenase / alcohol dehydrogenase: MHIB_30120, MHIB_33530; alcohol dehydrogenase, propanol-preferring: adhA (MHIB_14250).
- (R)-S-Lactoylglutathione => (R)-Lactate. (R)-S-Lactoylglutathione + H2O <=> Glutathione + (R)-Lactate (R01736, EC 3.1.2.6). Catalysed by hydroxyacylglutathione hydrolase: MHIB_18110.
- (R)-S-Lactoylglutathione <=> Methylglyoxal. (R)-S-Lactoylglutathione <=> Glutathione + Methylglyoxal (R02530, EC 4.4.1.5). Catalysed by lactoylglutathione lyase: MHIB_34290.

Modules complete in this genome:
- Phosphate acetyltransferase-acetate kinase pathway, acetyl-CoA => acetate (M00579)
- Pyruvate oxidation, pyruvate => acetyl-CoA (M00307)
